Organism: Paraburkholderia ultramafica. Proteins placed by automatic annotation (unreviewed entries).

Member: anhydro-N-acetylmuramic acid kinase (EC 2.7.1.170). Genes: anmK (LMG28614_01685, A0A6S7B031)
  1,6-anhydro-N-acetyl-beta-muramate + ATP + H2O = N-acetyl-D-muramate 6-phosphate + ADP + H(+) [RHEA:24952]

Pathway: 1,6-anhydro-N-acetylmuramate degradation (amino-sugar metabolism) in Paraburkholderia ultramafica.
